# GFPT1
Organism: Homo sapiens
Evidence: text mining, prediction, high-throughput screens or automatic expansion of pathway diagrams; not curated as such by hand
Identifier: Q06210
Protein name: Glutamine--fructose-6-phosphate aminotransferase [isomerizing] 1

Text-mined or predicted regulation:
- CDK2 (Cyclin-dependent kinase 2) acts on GFPT1 [NetworKIN; PMID 17570479]
- GSK3B (Glycogen synthase kinase-3 beta) acts on GFPT1 [NetworKIN; PMID 17570479]
- MAPK9 (Mitogen-activated protein kinase 9) acts on GFPT1 [NetworKIN; PMID 17570479]
- PRKCB (Protein kinase C beta type) acts on GFPT1 [NetworKIN; PMID 17570479]
- Transcription factors without a cited paper, each regulates transcription of GFPT1: CEBPA, CTCF, E2F1, E2F4, EGR1, ETS1, FOS, GATA2, HNF4A, MITF, STAT1, TFAP2C [PAZAR, DoRothEA confidence D]; GLYR1 [ReMap, DoRothEA confidence D]